Organism: Herminiimonas arsenicoxydans, genome GCA_000026125.1 (Betaproteobacteria); 6 of 11 orthologous groups of one pathway present.

- Gdh, Glucose 1-dehydrogenase (COG1063; EC 1.1.1.47): HEAR2048 (CAL62192.2, 404 aa)
- Gld, Glucose 1-dehydrogenase (COG2303; EC 1.1.5.9): HEAR2557 (CAL62679.1, 550 aa), HEAR3420 (CAL63521.1, 537 aa)
- Gnl, Gluconolactonase (COG3386; EC 3.1.1.17): HEAR0216 (CAL60445.1, 296 aa)
- CutA, Glyceraldehyde dehydrogenase large chain (COG1529; EC 1.2.99.8): HEAR1180 (CAL61357.1, 779 aa)
- CutC, Glyceraldehyde dehydrogenase small chain (COG2080; EC 1.2.99.8): HEAR1179 (CAL61356.1, 196 aa)
- GckA, Glycerate 2-kinase (COG2379; EC 2.7.1.165): HEAR0335 (CAL60559.1, 396 aa)
Not found in this genome: GntK (COG3265), GntF (COG1070), Gad (COG4948), CutB (COG1319), GarK (COG1929)

Pathway or system: Non-phosphorylated Entner-Doudoroff pathway.
